Ligases: forming carbon-sulfur bonds (EC 6.2) in the metabolic network rhea_AGRFC of Agrobacterium fabrum (strain C58 / ATCC 33970) (Agrobacterium tumefaciens (strain C58))

- amino acid--[acyl-carrier-protein] ligase: an L-alpha-aminoacyl-[ACP] + diphosphate + AMP <=> holo-[ACP] + ATP + an L-alpha-amino acid [generic compartment 1]. Genes: ATU_RS12525. EC 6.2.1.n2
- succinate--CoA ligase (ADP-forming): succinyl-CoA + ADP + phosphate <=> CoA + ATP + succinate [generic compartment 1]. Genes: sucC. EC 6.2.1.5
- succinate--CoA ligase (GDP-forming): GDP + succinyl-CoA + phosphate <=> GTP + CoA + succinate [generic compartment 1]. Genes: sucC. EC 6.2.1.4
- acetate--CoA ligase: acetyl-CoA + diphosphate + AMP <=> CoA + ATP + acetate [generic compartment 1]. Genes: acs. EC 6.2.1.1
